Organism: Punica granatum
Source: MapMan bin assignment (PLAZA 5.0)

Genes assigned to this bin (53):
PGR004G0462, PGR004G0996, PGR004G2014, PGR004G2429, PGR004G2685, PGR031G0234, PGR031G0869, PGR031G1027, PGR031G1582, PGR031G1921, PGR031G3045, PGR031G3645, PGR031G3757, PGR042G0119, PGR042G0306, PGR042G1020, PGR042G1164, PGR042G1464, PGR042G1569, PGR042G1706, PGR042G1770, PGR042G2234, PGR042G3012, PGR042G3138, PGR042G3983,
PGR044G0163, PGR044G0370, PGR044G1147, PGR044G1653, PGR044G1879, PGR044G2173, PGR044G2422, PGR083G0289, PGR083G0975, PGR083G1543, PGR083G2384, PGR083G2421, PGR102G0213, PGR102G0808, PGR102G1633, PGR102G3091, PGR119G0685, PGR119G1500, PGR122G0004, PGR142G0622, PGR142G1180, PGR142G1846, PGR142G2076, PGR142G2241, PGR142G3084,
PGR142G3237, PGR142G3254, PGR142G3291

MapMan bin: RNA biosynthesis > transcriptional regulation > bZIP  transcription factor superfamily > transcription factor (bZIP)
Identifier: 15.5.4.1
Parent bin: RNA biosynthesis > transcriptional regulation > bZIP  transcription factor superfamily
